Pyruvate fermentation in Scandinavium goeteborgense

Class: Fermentation. Proteins placed by automatic annotation (unreviewed entries).

Sub-pathway: formate from pyruvate
Step 1 of 1: formate C-acetyltransferase (EC 2.3.1.54). Genes: EC847_10591 (A0A4R6EIG1), EC847_101611 (A0A4R6EY32)
  formate + acetyl-CoA = pyruvate + CoA [RHEA:11844]
